Organism: Arabidopsis thaliana
Source: PlantRegMap
Method: promoter scan with the factor's binding motif, no further support

Genes with the motif in their promoter (504):
ABCG42 ABCI12 ACLA-1 ACO2 ADR1-L1 AGP26 ALAAT2 ALF5 ARF1 ARFD1B AT1G02360 AT1G02405 AT1G02410 AT1G02610 AT1G03030 AT1G03290 AT1G05575 AT1G05700 AT1G07470 AT1G09370 AT1G10180 AT1G10340 AT1G10745 AT1G11740 AT1G12030
AT1G12400 AT1G13470 AT1G13480 AT1G13485 AT1G14960 AT1G15810 AT1G16225 AT1G16230 AT1G16930 AT1G17600 AT1G17610 AT1G18335 AT1G19390 AT1G20870 AT1G20875 AT1G22330 AT1G22570 AT1G23510 AT1G24200 AT1G24240 AT1G24290 AT1G25682 AT1G27180 AT1G27820 AT1G27890
AT1G28740 AT1G28750 AT1G28790 AT1G28800 AT1G28830 AT1G28850 AT1G28860 AT1G28900 AT1G28930 AT1G28940 AT1G28950 AT1G28990 AT1G29179 AT1G30540 AT1G30720 AT1G30910 AT1G31080 AT1G31220 AT1G33250 AT1G33610 AT1G33880 AT1G33900 AT1G34050 AT1G35040 AT1G35625
AT1G44020 AT1G45015 AT1G45229 AT1G45236 AT1G45238 AT1G45240 AT1G45246 AT1G48070 AT1G48080 AT1G48220 AT1G49790 AT1G50180 AT1G52000 AT1G52440 AT1G52460 AT1G53350 AT1G53366 AT1G53370 AT1G53610 AT1G53625 AT1G53633 AT1G53635 AT1G54200 AT1G55980 AT1G56180
AT1G56540 AT1G58808 AT1G59171 AT1G59950 AT1G61353 AT1G61460 AT1G61470 AT1G63350 AT1G63530 AT1G63740 AT1G63860 AT1G64680 AT1G65486 AT1G65850 AT1G66090 AT1G66780 AT1G67540 AT1G68470 AT1G69900 AT1G69980 AT1G70810 AT1G72060 AT1G72860 AT1G72870 AT1G74270
AT1G74280 AT1G78190 AT2G03130 AT2G04090 AT2G04680 AT2G06025 AT2G10537 AT2G14635 AT2G16530 AT2G16595 AT2G20562 AT2G21550 AT2G21850 AT2G22426 AT2G27590 AT2G28990 AT2G30660 AT2G31425 AT2G32170 AT2G33847 AT2G33890 AT2G33910 AT2G33940 AT2G33970 AT2G35910
AT2G36255 AT2G37120 AT2G37680 AT2G37780 AT2G40113 AT2G40205 AT2G41160 AT2G41810 AT2G43220 AT2G45500 AT2G46160 AT2G46915 AT3G01730 AT3G01740 AT3G03560 AT3G03570 AT3G04854 AT3G05730 AT3G07510 AT3G09480 AT3G09490 AT3G12030 AT3G12040 AT3G12050 AT3G12650
AT3G13228 AT3G13500 AT3G14140 AT3G14740 AT3G15357 AT3G17070 AT3G17225 AT3G17460 AT3G20380 AT3G21990 AT3G22000 AT3G22030 AT3G22053 AT3G22060 AT3G23325 AT3G24360 AT3G25400 AT3G25510 AT3G27416 AT3G27420 AT3G27845 AT3G42940 AT3G43890 AT3G44060 AT3G44400
AT3G44718 AT3G45180 AT3G45450 AT3G46140 AT3G46170 AT3G46600 AT3G47050 AT3G47110 AT3G49540 AT3G50190 AT3G50210 AT3G51280 AT3G51330 AT3G51440 AT3G52060 AT3G52070 AT3G52105 AT3G52710 AT3G54925 AT3G55252 AT3G55410 AT3G56060 AT3G57480 AT3G57640 AT3G57700
AT3G58600 AT3G58610 AT3G59695 AT3G60180 AT3G60790 AT3G61390 AT3G62080 AT3G62200 AT3G63050 AT3G63360 AT4G00955 AT4G01340 AT4G02200 AT4G03460 AT4G08360 AT4G11393 AT4G11630 AT4G12010 AT4G13130 AT4G13860 AT4G15070 AT4G16162 AT4G16195 AT4G16500 AT4G17250
AT4G17486 AT4G17520 AT4G18000 AT4G18460 AT4G18465 AT4G20530 AT4G20540 AT4G20550 AT4G20560 AT4G20570 AT4G20580 AT4G20590 AT4G20600 AT4G20610 AT4G20620 AT4G20630 AT4G20640 AT4G20650 AT4G20670 AT4G20680 AT4G23515 AT4G25707 AT4G25740 AT4G26550 AT4G30150
AT4G32360 AT4G33620 AT4G34150 AT4G34180 AT4G34330 AT4G34880 AT4G36660 AT5G01445 AT5G04730 AT5G05400 AT5G05820 AT5G08450 AT5G08460 AT5G08690 AT5G09630 AT5G10880 AT5G11325 AT5G11500 AT5G11880 AT5G13950 AT5G14020 AT5G16170 AT5G18360 AT5G19221 AT5G19230
AT5G19750 AT5G22560 AT5G24040 AT5G24940 AT5G25010 AT5G25440 AT5G25450 AT5G25860 AT5G25970 AT5G27010 AT5G27020 AT5G28295 AT5G28320 AT5G33330 AT5G35510 AT5G35930 AT5G37210 AT5G38610 AT5G39090 AT5G39770 AT5G39850 AT5G40510 AT5G40860 AT5G43440 AT5G43520
AT5G43960 AT5G44400 AT5G44910 AT5G44920 AT5G46780 AT5G47980 AT5G48440 AT5G48770 AT5G48780 AT5G51180 AT5G51270 AT5G53910 AT5G53940 AT5G54062 AT5G54370 AT5G55132 AT5G55600 AT5G55610 AT5G56770 AT5G58720 AT5G59500 AT5G59680 AT5G60320 AT5G61470 AT5G66240
AT5G66390 AT5G66810 ATSAC1B BBX13 BIA1 BPEp CAF1b CARA CARB CAT2 CAT8 CBL7 CER2 CHX17 CKL13 ckl4 CM2 COAB CRK10 CRK11 CRK34 CYCD2;1 CYCT1;3 CYP704A2 CYP705A1
CYP705A12 CYP705A13 CYP705A2 CYP705A22 CYP705A25 CYP705A30 CYP705A32 CYP705A33 CYP705A5 CYP705A8 CYP705A9 CYP71A14 CYP71A20 CYP76C4 CYP81D3 CYT1 DAR6 DEG10 DTA4 E2F1 EDA11 EDA3 EDA8 emb1513 EMB3127
EMB3137 EMB3144 EMB3147 EP1 ERF53 FBH1 FKF1 FLA14 FUR1 FUT10 GAUT6 GLOX1 GTR2 HAOX1 HB26 HCEF1 HCF153 HEXO1 HLECRK HR3 ILL3 INT4 KAC1 LACS4 LCR43
LCR80 LCR82 LECRKA4.1 LHCB3 LIL3:1 LOV1 LPA1 LUH LUL3 MAPKKK14 MC2 MES13 MIR173 MIR407 MKS1 MLO14 MLO6 MORF4 MOT1 MRPL11 MVD1 MYB3R-5 NAC062 NADP-ME4 NodGS
NRPD2B NUDT5 NUDX27 OASA2 OTP86 PDE149 PDE334 PEP7 PH1 PME44 PnsL2 POLA2 PP2-A3 PP2-B2 PP2-B5 PP2-B6 PRL PROPEP3 PSAD-2 PUM23 PUP8 RGXT2 RLP13 RLP15 RLP36
RLP9 RPL12-C RPM1 RTL1 SAE2 SCPL19 SCRL21 SDH2-3 SIG2 sks4 SRS2 SUMO3 SYP42 TOM22-V TPR1 TRX5 TUA4 U2.2 UCP3 UF3GT UGT71D1 UMAMIT37 UPS5 URE WAKL2
WAKL4 WDR5b WRKY19 XEG113

Regulon: WRKY75 targets
Transcription factor gene: AT5G13080
Family: WRKY
Product: WRKY DNA-binding protein 75
